Organism: Amborella trichopoda
Source: AmborellaCyc enzyme list, placed on PMN pathways by enzyme name (computationally predicted pathway/genome database)

Steps:
1. (2S)-pinocembrin + a reduced [NADPH-hemoprotein reductase] + dioxygen => 2,5,7-trihydroxyflavanone + an oxidized [NADPH-hemoprotein reductase] + H2O (EC 1.14.14.162)
   no enzyme is linked to this step in the database
2. 2,5,7-trihydroxyflavanone + H+ <=> 1-phenyl-3-(2,4,6-trihydroxyphenyl)propane-1,3-dione (spontaneous)
3. UDP-α-D-glucose + 1-phenyl-3-(2,4,6-trihydroxyphenyl)propane-1,3-dione => 1-phenyl-3-(3-C-glucosyl-2,4,6-trihydroxyphenyl)propane-1,3-dione + UDP + H+ (EC 2.4.1.360)
   enzyme: 1-phenyl-3-(2,4,6-trihydroxyphenyl)propane-1,3-dione 3-C-glucosyltransferase, encoded by V1.0_SCAFFOLD00177.6
4. 1-phenyl-3-(3-C-glucosyl-2,4,6-trihydroxyphenyl)propane-1,3-dione => 8-C-glucosyl chrysin + H2O (EC 4.2.1.M14)
   no enzyme is linked to this step in the database
5. 1-phenyl-3-(3-C-glucosyl-2,4,6-trihydroxyphenyl)propane-1,3-dione => H+ + 6-C-glucosyl chrysin + H2O (EC 4.2.1.M14)
   no enzyme is linked to this step in the database
   follows step 3

Genes (1): V1.0_SCAFFOLD00177.6

Pathway name: pinocembrin C-glucosylation

Identifier: PWY-7189
Synonyms: C-glucosylchrysin biosynthesis
Pathway class: Flavone Biosynthesis
Linked pathways: (2S)-pinocembrin -> pinobanksin biosynthesis
Expected taxonomic range: Viridiplantae
Expected taxonomic range: Viridiplantae
References: PMID 17404902, 1824129, 16651765, 12026171, 11172671, 20647377, 19411659, 16494903

Summary (from the reference record of this pathway):
C-glycosides are widespread in the plant kingdom and have been shown to occur in at least 20 families of angiosperms. Moreover, they have also been found in insects and microbes [PMID 17404902] and are attributed to a broad range of biological activities. They act as antioxidants [PMID 1824129], show antimicrobial activity [PMID 16651765], facilitate mycorrhizal symbioses [PMID 12026171], screen and protect from UV and are valuable agents in preventing lipoprotein oxidation and cancer development [PMID 11172671] in humans. C-glycosideflavonoids represent the largest group of C-glycosides in plants and are especially dominant in cereals such as maize, wheat and rice [PMID 17404902]. The special attachment of the aglycone directly to the C1 of the pyranose ring of a sugar confers high structural stability to the C-glycosides which even withstand acidic treatment. The pathway has been shown to proceed via 2-hydroxyflavanone precursors. This first committed reaction of the pathway is catalyzed by a flavanone 2-hydroxylase which hydoxylates the corresponding flavanones [PMID 20647377]. The C-glycosyltransferase only acts on the open form of the 2-hydroxyflavanones, i.e. dibenzoylmethane tautomers which are subsequently glycosylated in either the 6C or 8C position of the A ring [PMID 19411659]. In vitro experiments showed that upon acidic treatment the 2-hydroxyflavanone glucosides were dehydrated to the corresponding flavones forming a mixture of 6C and 8C-glycosylflavones. However, in planta experiments demonstrated the existence of a C-glycosylflavanone dehydratase which preferentially catalyzed the formation of 6C-glycosylflavones [PMID 19411659]. C-glycosylflavones extracted from rice revealed a pattern of β-D-glucose attached to 6C and β-D-arabinopyranose attached to 8C of the A-ring whereas in wheat the pattern was β-D-glucose in 6C and β-D-xylopyranose in the 8C position [PMID 16494903]. To date the characterized C-glycosyltransferases only act on UDP-α-D-glucose in vitro [PMID 19411659] and the question whether or not one or more C-glycosyltransferases are involved in the pathway remains to be shown. Besides 8C-hexosyl chrysin and 6C-hexosyl chrysin various other C-glycosylflavones in cereals are produced from either (2S)-naringenin (see C-glycosylflavone biosynthesis I) or eriodictyol (see C-glycosylflavone biosynthesis II).
